One subsystem of AGORA2 Lachnospiraceae nov ERR2230057, a genome-scale metabolic model of Lachnospiraceae nov ERR2230057, version 2.01: 16 reactions and 11 genes.
Reactions are grouped by the subsystem they have in other AGORA2 strains.

reaction | equation | compartment | EC | gene rule | PMID
L-aspartate oxidase | L-aspartate + H2O + O2 -> Hydrogen peroxide + Ammonium + Oxaloacetate | cytoplasm | 1.4.3.16 | ERR2230057.contigs.RAST.CDS.1242 | -
L-aspartate oxidase | L-aspartate + Fumarate -> H+ + Iminoaspartate + Succinate | cytoplasm | 1.4.3.16 | - | -
quinolinate synthase | Dihydroxyacetone phosphate + Iminoaspartate -> 2 H2O + phosphate + quinolinate(2-) | cytoplasm | 4.1.99.- | ERR2230057.contigs.RAST.CDS.1241 | -
Nicotinate-Nucleotide Diphosphorylase (Carboxylating) | 2 H+ + 5-Phospho-alpha-D-ribose 1-diphosphate + quinolinate(2-) -> CO2 + Nicotinate D-ribonucleotide + Diphosphate | cytoplasm | 2.4.2.19 | ERR2230057.contigs.RAST.CDS.1243 | -
Nicotinate-Nucleotide Adenylyltransferase | ATP + H+ + Nicotinate D-ribonucleotide -> Deamino-NAD+ + Diphosphate | cytoplasm | 2.7.7.1, 2.7.7.18 | ERR2230057.contigs.RAST.CDS.3047 | -
NAD synthase (nh3) | ATP + Deamino-NAD+ + Ammonium -> AMP + H+ + NAD+ + Diphosphate | cytoplasm | 6.3.1.5, 6.3.5.1 | ERR2230057.contigs.RAST.CDS.2535 | -
NAD Synthase (Glutamine-Hydrolysing) | ATP + Deamino-NAD+ + L-glutamine + H2O -> AMP + L-glutamate + H+ + NAD+ + Diphosphate | cytoplasm | 6.3.5.1 | ERR2230057.contigs.RAST.CDS.2535 | -
Nicotinate-nucleotide dimethylbenzimidazole phosphoribosyltransferase | 5,6-Dimethylbenzimidazole + Nicotinate D-ribonucleotide -> N1-(5-Phospho-alpha-D-ribosyl)-5,6-dimethylbenzimidazole + H+ + Nicotinate | cytoplasm | 2.4.2.21 | ERR2230057.contigs.RAST.CDS.1738 | -
NAPRTase | H+ + Nicotinate + 5-Phospho-alpha-D-ribose 1-diphosphate -> Nicotinate D-ribonucleotide + Diphosphate | cytoplasm | 2.4.2.11 | ERR2230057.contigs.RAST.CDS.1846 | -
nucleotide phosphatase | H+ + Nicotinate + alpha-D-Ribose 1-phosphate <-> Nicotinate D-ribonucleoside + phosphate | cytoplasm | 2.4.2.1 | ERR2230057.contigs.RAST.CDS.2460 | -
L-aspartate oxidase | L-aspartate + O2 -> Hydrogen peroxide + H+ + Iminoaspartate | cytoplasm | 1.4.3.16 | ERR2230057.contigs.RAST.CDS.1242 | -
NAD Kinase | ATP + NAD+ -> ADP + H+ + NADP+ | cytoplasm | 2.7.1.23 | ERR2230057.contigs.RAST.CDS.2339 | -
NAD kinase (dTTP) | dTTP + NAD+ -> dTDP + H+ + NADP+ | cytoplasm | 2.7.1.23 | ERR2230057.contigs.RAST.CDS.2339 | -
nicotinamide-nucleotide adenylyltransferase | ATP + H+ + NMN -> NAD+ + Diphosphate | cytoplasm | 2.7.7.1, 2.7.7.18 | ERR2230057.contigs.RAST.CDS.242 | -
Purine-Nucleoside Phosphorylase | phosphate + N-Ribosylnicotinamide <-> H+ + Nicotinamide + alpha-D-Ribose 1-phosphate | cytoplasm | 2.4.2.-, 2.4.2.1 | ERR2230057.contigs.RAST.CDS.2460 | -
nicotinamidase | H2O + Nicotinamide -> Nicotinate + Ammonium | cytoplasm | 3.5.1.19 | ERR2230057.contigs.RAST.CDS.372 | -

Genes: ERR2230057.contigs.RAST.CDS.1242, ERR2230057.contigs.RAST.CDS.2339, ERR2230057.contigs.RAST.CDS.2535, ERR2230057.contigs.RAST.CDS.1846, ERR2230057.contigs.RAST.CDS.242, ERR2230057.contigs.RAST.CDS.372, ERR2230057.contigs.RAST.CDS.3047, ERR2230057.contigs.RAST.CDS.1738, ERR2230057.contigs.RAST.CDS.1243, ERR2230057.contigs.RAST.CDS.2460, ERR2230057.contigs.RAST.CDS.1241

Subsystem: NAD metabolism